Phospholipid metabolism in Streptomyces phaeolivaceus

Class: Lipid metabolism. Proteins placed by automatic annotation (unreviewed entries).

Member: CDP-diacylglycerol--glycerol-3-phosphate 1-phosphatidyltransferase (EC 2.7.8.5). Genes: pgsA (F9278_36070, A0A5P8KCF0)
  a CDP-1,2-diacyl-sn-glycerol + sn-glycerol 3-phosphate = a 1,2-diacyl-sn-glycero-3-phospho-(1'-sn-glycero-3'-phosphate) + CMP + H(+) [RHEA:12593]
Other members. Genes: F9278_06375 (A0A5P8JZP5)
